Histidine metabolism in Paracoccus versutus DSM 582
Subsystem of EMBL GEMs Paracoccus versutus DSM 582, a genome-scale metabolic model of Paracoccus versutus DSM 582. It holds 15 reactions and 18 genes.
The model file names no subsystems; reactions are grouped by the subsystem or pathway that their identifiers have in BiGG, VMH, KEGG or MetaCyc, so a group may be only a fragment of its pathway.

- ATP + Alpha-D-Ribose 5-phosphate <=> AMP + H+ + 5-Phospho-alpha-D-ribose 1-diphosphate in the cytosol. Phosphoribosylpyrophosphate synthetase (EC 2.7.6.1), encoded by WP_036756670.1.
- ATP + 5-Phospho-alpha-D-ribose 1-diphosphate => Diphosphate + 1-(5-Phosphoribosyl)-ATP in the cytosol. ATP phosphoribosyltransferase (EC 2.4.2.17), encoded by WP_036749418.1.
- H2O + 1-(5-Phosphoribosyl)-ATP => H+ + Diphosphate + 1-(5-Phosphoribosyl)-AMP in the cytosol. Phosphoribosyl-ATP pyrophosphatase (EC 3.6.1.31), encoded by WP_036749496.1 or WP_036754785.1.
- H2O + 1-(5-Phosphoribosyl)-AMP => 1-(5-Phosphoribosyl)-5-[(5-phosphoribosylamino)methylideneamino]imidazole-4-carboxamide in the cytosol. Phosphoribosyl-AMP cyclohydrolase (EC 3.5.4.19), encoded by WP_036749496.1 or WP_036754785.1.
- 1-(5-Phosphoribosyl)-5-[(5-phosphoribosylamino)methylideneamino]imidazole-4-carboxamide <=> 5-[(5-phospho-1-deoxyribulos-1-ylamino)methylideneamino]-1-(5-phosphoribosyl)imidazole-4-carboxamide in the cytosol. 1-(5-phosphoribosyl)-5-[(5-phosphoribosylamino)methylideneamino)imidazole-4-carboxamide isomerase (EC 5.3.1.16), encoded by WP_036749502.1.
- L-Glutamine + 5-[(5-phospho-1-deoxyribulos-1-ylamino)methylideneamino]-1-(5-phosphoribosyl)imidazole-4-carboxamide => 5-Amino-1-(5-Phospho-D-ribosyl)imidazole-4-carboxamide + D-erythro-1-(Imidazol-4-yl)glycerol 3-phosphate + L-Glutamate + H+ in the cytosol. Imidazole-glycerol-3-phosphate synthase (EC 4.1.3.-), encoded by WP_036749507.1 or (WP_036749499.1 and WP_036749507.1).
- D-erythro-1-(Imidazol-4-yl)glycerol 3-phosphate => H2O + 3-(Imidazol-4-yl)-2-oxopropyl phosphate in the cytosol. Imidazoleglycerol-phosphate dehydratase (EC 4.2.1.19), encoded by WP_036749509.1.
- L-Glutamate + 3-(Imidazol-4-yl)-2-oxopropyl phosphate => 2-Oxoglutarate + L-Histidinol phosphate in the cytosol. Histidinol-phosphate transaminase (EC 2.6.1.9), encoded by WP_036750755.1 or WP_036759374.1.
- H2O + L-Histidinol phosphate => L-Histidinol + Phosphate in the cytosol. Histidinol-phosphatase (EC 3.1.3.15), encoded by WP_036760037.1.
- H2O + L-Histidinol + 2 NAD+ => 3 H+ + L-Histidine + 2 NADH in the cytosol. Histidinol dehydrogenase (EC 1.1.1.23), encoded by WP_036751733.1 or WP_036759430.1.
- L-Histidine => Ammonium + Urocanate in the cytosol. Histidase r (EC 4.3.1.3), encoded by WP_036752209.1.
- H2O + Urocanate => 4-Imidazolone-5-propanoate in the cytosol. Urocanase (EC 4.2.1.49), encoded by WP_036752197.1.
- H2O + 4-Imidazolone-5-propanoate => H+ + N-Formimidoyl-L-glutamate in the cytosol. Imidazolonepropionase (EC 3.5.2.7), encoded by WP_036752212.1.
- 2 H+ + H2O + N-Formimidoyl-L-glutamate => Ammonia + N-Formyl-L-glutamate in the cytosol. FORGLUIH (EC 3.5.3.13), encoded by WP_036752215.1.
- H2O + N-Formyl-L-glutamate => Formate + L-Glutamate + 2 H+ in the cytosol. N-Formyl-L-glutamate amidohydrolase (EC 3.5.1.68), encoded by WP_036752206.1.

Genes: WP_036749418.1, WP_036752215.1, WP_036752209.1, WP_036751733.1, WP_036759430.1, WP_036760037.1, WP_036750755.1, WP_036759374.1, WP_036749507.1, WP_036749499.1, WP_036749509.1, WP_036752212.1, WP_036752206.1, WP_036749496.1, WP_036754785.1, WP_036749502.1, WP_036756670.1, WP_036752197.1